Galactose metabolism in Dactylosporangium aurantiacum NRRL B 8018
Subsystem of EMBL GEMs Dactylosporangium aurantiacum NRRL B 8018, a genome-scale metabolic model of Dactylosporangium aurantiacum NRRL B 8018. It holds 4 reactions and 3 genes.
The model file names no subsystems; reactions are grouped by the subsystem or pathway that their identifiers have in BiGG, VMH, KEGG or MetaCyc, so a group may be only a fragment of its pathway.

1. Galactose 1 phosphate uridylyltransferase (GALT), EC 2.7.7.64
   Alpha-D-Galactose 1-phosphate + H+ + UTP ⇌ Diphosphate + UDPgalactose  (cytosol)
   Genes: WP_033362423.1

2. Raffinose galactohydrolase (RAFGH), EC 3.2.1.22
   H2O + Raffinose → D-Galactose + Sucrose  (cytosol)
   Genes: WP_081970258.1

3. Beta-glucuronidase (tryptophanyl) (GLCAASE3)
   H2O + Tryptophanyl-beta-D-glucuronide → D-Glucuronate + H+ + L-Tryptophan  (cytosol)
   Genes: WP_081970709.1

4. Glucuronosyltransferase (tryptophanyl) (GLCURT)
   L-Tryptophan + UDP-D-glucuronate ⇌ UDP + Tryptophanyl-beta-D-glucuronide  (cytosol)